Organism: Halanaerobium hydrogeniformans sapolanicus, genome GCF_000166415.1 (Clostridia); 12 of 27 orthologous groups of one pathway present.

- FimT, Type IV pilus assembly protein FimT or FimU (COG4970): HALSA_RS07150 (WP_013405923.1, 168 aa)
- GspD, Type II/type III secretion systems/type IV pilus secretin GspD/PulD/PilQ/YscC/InvG/EscC/HrcC,GspD/ SctC family (COG1450): HALSA_RS07110 (WP_013405915.1, 431 aa), HALSA_RS07235 (WP_013405939.1, 629 aa)
- GspE, Type II secretion system/type IV pilus assembly ATPase GspE/PulE/PilB (COG2804): HALSA_RS07165 (WP_013405926.1, 559 aa), HALSA_RS07315 (WP_013405955.1, 558 aa)
- GspF, Type II secretion system/type IV pilus membrane platform protein GspF/PulF/PilC (COG1459): HALSA_RS07160 (WP_041595808.1, 343 aa), HALSA_RS07305 (WP_013405953.1, 403 aa)
- GspL, Type II secretion system/type IV pilus alignment protein GspL/PulL/PilM (COG4972): HALSA_RS07255 (WP_013405943.1, 354 aa)
- GspM, Type II secretion system/type IV pilus alignment protein GspM/PulM/PilN (COG3166): HALSA_RS07250 (WP_013405942.1, 168 aa)
- GspO, Type II secretion system/type IV prepilin peptidase GspO/PulO/PilD (COG1989): HALSA_RS07290 (WP_013405950.1, 250 aa)
- GspO, Type II secretion system/type IV prepilin peptidase GspO/PulO/PilD (COG2165): HALSA_RS07265 (WP_013405945.1, 161 aa), HALSA_RS07285 (WP_013405949.1, 143 aa), HALSA_RS12330 (WP_013405020.1, 295 aa), HALSA_RS12460 (WP_013405951.1, 136 aa), HALSA_RS12465 (WP_013405952.1, 133 aa), HALSA_RS13110 (WP_013405021.1, 274 aa)
- PilO, Type II secretion system/type IV pilus alignment protein PilO (COG3167): HALSA_RS07245 (WP_013405941.1, 183 aa)
- PilE, Type IV pilus minor pilin/pseudopilin PilE (COG4968): HALSA_RS07155 (WP_013405924.1, 144 aa)
- PilT, Type IV pilus retraction ATPase PilT/PilU (COG2805): HALSA_RS07310 (WP_013405954.1, 356 aa)
- PilV, Type IV pilus minor pilin/pseudopilin PilV (COG4967): HALSA_RS07145 (WP_013405922.1, 137 aa), HALSA_RS07270 (WP_013405946.1, 140 aa)
Not found in this genome: EpsS (COG6003), GspC (COG3031), GspN (COG6001), GspS (COG6002), ComE (COG4796), PulJ (COG4795), FimV (COG3170), PilA (COG4969), PilF (COG3063), PilJ (COG6004), PilW (COG4966), PilX (COG4726), PilY1 (COG3419), PilX2 (COG6006), PilY2 (COG6005)

Pathway or system: Type II secretion/Type IV pili.
